Lipid metabolism > phytosterol metabolism > phytosterol esterification > acyl-CoA:cholesterol acyltransferase
Spirodela polyrhiza, MapMan bin assignment (MapMan store resource 545)

Identifier: 5.5.4.2
Parent bin: Lipid metabolism > phytosterol metabolism > phytosterol esterification

Genes assigned to this bin (3):
- spipo1g0046700
- spipo1g0047000
- spipo1g0046800
